# Alanine, aspartate and glutamate metabolism - Providencia lanzhouensis
KEGG pathway plaz00250
Organism: Providencia lanzhouensis (Prokaryotes > Bacteria > Enterobacteria > Providencia)
Derived from the reference map by orthology, which does not show that the pathway is active here.
Class: Metabolism > Amino acid metabolism

[GABA (gamma-Aminobutyrate) shunt (module M00027, partly present)]
1) L-Glutamate => 4-Aminobutanoate. L-Glutamate <=> 4-Aminobutanoate + CO2 (R00261, EC 4.1.1.15). Catalysed by glutamate decarboxylase: ACIH2S_18840.
2) 4-Aminobutanoate <=> Succinate semialdehyde. Reaction R01648 or R10178. No gene is listed for this step.
3) Succinate semialdehyde => Succinate. Succinate semialdehyde + NAD+ + H2O <=> Succinate + NADH + H+ (R00713, EC 1.2.1.16). Catalysed by succinate-semialdehyde dehydrogenase / glutarate-semialdehyde dehydrogenase: ACIH2S_02905, ACIH2S_04230. Alternatively: Succinate semialdehyde + NADP+ + H2O <=> Succinate + NADPH + H+ (R00714, EC 1.2.1.16, 1.2.1.79). Catalysed by succinate-semialdehyde dehydrogenase / glutarate-semialdehyde dehydrogenase: ACIH2S_02905, ACIH2S_04230.

[Further reactions]
* L-Glutamate <=> Ammonia + 2-Oxoglutarate. L-Glutamate + NADP+ + H2O <=> 2-Oxoglutarate + Ammonia + NADPH + H+ (R00248, EC 1.4.1.13, 1.4.1.4). Catalysed by glutamate dehydrogenase (NADP+): gdhA (ACIH2S_00515); glutamate synthase (NADPH) small chain: ACIH2S_16135.
* L-Glutamine + 2-Oxoglutarate => L-Glutamate. 2 L-Glutamate + NADP+ <=> L-Glutamine + 2-Oxoglutarate + NADPH + H+ (R00114, EC 1.4.1.13). Catalysed by glutamate synthase (NADPH) small chain: ACIH2S_16135.
* L-Glutamate => L-Glutamine. ATP + L-Glutamate + Ammonia <=> ADP + Orthophosphate + L-Glutamine (R00253, EC 6.3.1.2). Catalysed by glutamine synthetase: glnA (ACIH2S_01355).
* L-Glutamine => Ammonia + L-Glutamate. L-Glutamine + H2O <=> L-Glutamate + Ammonia (R00256, EC 3.5.1.2, 6.3.5.5). Catalysed by glutaminase: glsB (ACIH2S_04545); carbamoyl-phosphate synthase large subunit: carB (ACIH2S_03680); carbamoyl-phosphate synthase small subunit: carA (ACIH2S_03675).
* L-Glutamine => Carbamoyl phosphate. 2 ATP + L-Glutamine + HCO3- + H2O <=> 2 ADP + Orthophosphate + L-Glutamate + Carbamoyl phosphate (R00575, EC 6.3.5.5). Catalysed by carbamoyl-phosphate synthase large subunit: carB; carbamoyl-phosphate synthase small subunit: carA.
* L-Glutamine => D-Glucosamine 6-phosphate. L-Glutamine + D-Fructose 6-phosphate <=> L-Glutamate + D-Glucosamine 6-phosphate (R00768, EC 2.6.1.16). Catalysed by glutamine---fructose-6-phosphate transaminase (isomerizing): glmS (ACIH2S_00205).
* L-Glutamine => 5-Phosphoribosylamine. 5-Phosphoribosylamine + Diphosphate + L-Glutamate <=> L-Glutamine + 5-Phospho-alpha-D-ribose 1-diphosphate + H2O (R01072, EC 2.4.2.14). Catalysed by amidophosphoribosyltransferase: purF (ACIH2S_12250).
* (S)-1-Pyrroline-5-carboxylate <=> L-Glutamate. (S)-1-Pyrroline-5-carboxylate + NAD+ + 2 H2O <=> L-Glutamate + NADH + H+ (R00707, EC 1.2.1.88). Catalysed by RHH-type transcriptional regulator, proline utilization regulon repressor / proline dehydrogenase / delta 1-pyrroline-5-carboxylate dehydrogenase: putA (ACIH2S_06905).
* (S)-1-Pyrroline-5-carboxylate <=> L-Glutamate. (S)-1-Pyrroline-5-carboxylate + NADP+ + 2 H2O <=> L-Glutamate + NADPH + H+ (R00708, EC 1.2.1.88). Catalysed by RHH-type transcriptional regulator, proline utilization regulon repressor / proline dehydrogenase / delta 1-pyrroline-5-carboxylate dehydrogenase: putA.
* L-Alanine <=> Pyruvate. L-Alanine + 2-Oxoglutarate <=> Pyruvate + L-Glutamate (R00258, EC 2.6.1.2). Catalysed by alanine-synthesizing transaminase: ACIH2S_12180.
* L-Aspartate <=> Oxaloacetate. L-Aspartate + 2-Oxoglutarate <=> Oxaloacetate + L-Glutamate (R00355, EC 2.6.1.1). Catalysed by aspartate aminotransferase: ACIH2S_06540.
* L-Aspartate => Oxaloacetate. L-Aspartate + H2O + Oxygen <=> Oxaloacetate + Ammonia + Hydrogen peroxide (R00357, EC 1.4.3.16). Catalysed by L-aspartate oxidase: nadB (ACIH2S_13230).
* L-Aspartate => L-Asparagine. ATP + L-Aspartate + Ammonia <=> AMP + Diphosphate + L-Asparagine (R00483, EC 6.3.1.1). Catalysed by aspartate--ammonia ligase: asnA (ACIH2S_00280).
* L-Asparagine => L-Aspartate. L-Asparagine + H2O <=> L-Aspartate + Ammonia (R00485, EC 3.5.1.1). Catalysed by L-asparaginase: ansB (ACIH2S_06380), ansA (ACIH2S_10080); L-asparaginase / beta-aspartyl-peptidase: ACIH2S_13610.
* L-Aspartate => Fumarate. L-Aspartate <=> Fumarate + Ammonia (R00490, EC 4.3.1.1). Catalysed by aspartate ammonia-lyase: aspA (ACIH2S_16740).
* L-Aspartate => N6-(1,2-Dicarboxyethyl)-AMP. GTP + IMP + L-Aspartate <=> GDP + Orthophosphate + N6-(1,2-Dicarboxyethyl)-AMP (R01135, EC 6.3.4.4). Catalysed by adenylosuccinate synthase: ACIH2S_18045.
* N6-(1,2-Dicarboxyethyl)-AMP => Fumarate. N6-(1,2-Dicarboxyethyl)-AMP <=> Fumarate + AMP (R01083, EC 4.3.2.2). Catalysed by adenylosuccinate lyase: purB (ACIH2S_11250).
* L-Aspartate => N-Carbamoyl-L-aspartate. Carbamoyl phosphate + L-Aspartate <=> Orthophosphate + N-Carbamoyl-L-aspartate (R01397, EC 2.1.3.2). Catalysed by aspartate carbamoyltransferase catalytic subunit: pyrB (ACIH2S_17655); aspartate carbamoyltransferase regulatory subunit: pyrI (ACIH2S_17660).
* L-Aspartate => N-(L-Arginino)succinate. ATP + L-Citrulline + L-Aspartate <=> AMP + Diphosphate + N-(L-Arginino)succinate (R01954, EC 6.3.4.5). Catalysed by argininosuccinate synthase: ACIH2S_18815.
* N-(L-Arginino)succinate => Fumarate. N-(L-Arginino)succinate <=> Fumarate + L-Arginine (R01086, EC 4.3.2.1). Catalysed by argininosuccinate lyase: argH (ACIH2S_18810).
